Peptidyl-diphthamide biosynthesis in Phaeomoniella chlamydospora

Class: Protein modification. Proteins placed by automatic annotation (unreviewed entries).

Member: 2-(3-amino-3-carboxypropyl)histidine synthase (EC 2.5.1.108). Genes: UCRPC4_g03366 (A0A0G2GEY3)
  L-histidyl-[translation elongation factor 2] + S-adenosyl-L-methionine = 2-[(3S)-amino-3-carboxypropyl]-L-histidyl-[translation elongation factor 2] + S-methyl-5'-thioadenosine + H(+) [RHEA:36783]
Member: diphthine methyl ester synthase (EC 2.1.1.314). Genes: UCRPC4_g05362 (A0A0G2E4T3)
  2-[(3S)-amino-3-carboxypropyl]-L-histidyl-[translation elongation factor 2] + 4 S-adenosyl-L-methionine = diphthine methyl ester-[translation elongation factor 2] + 4 S-adenosyl-L-homocysteine + 3 H(+) [RHEA:42652]
Member. Genes: UCRPC4_g03358 (A0A0G2EIW7)
  2 [3Fe-4S](0)-[protein] + 2 Fe(2+)-[Dph3] + NADH = 2 [4Fe-4S](1+)-[protein] + 2 [Dph3] + NAD(+) + H(+) [RHEA:71239]
  [3Fe-4S](1+)-[protein] + Fe(2+)-[Dph3] = [3Fe-4S](0)-[protein] + Fe(3+)-[Dph3] [RHEA:71235]
Other members. Genes: UCRPC4_g06188 (A0A0G2DXQ7), UCRPC4_g05207 (A0A0G2E5L8)
